Lj2g3v1168830 targets
Lotus japonicus, PlantRegMap

Method: promoter scan with the factor's binding motif, no further support

Genes with the motif in their promoter (986):
Lj5g3v0920950, Lj2g3v1203410, Lj5g3v2258430, Lj5g3v0802920, Lj1g3v3027230, Lj0g3v0034279, Lj3g3v0948530, Lj4g3v0880260, Lj3g3v2664160, Lj0g3v0220869, Lj1g3v3382490, Lj0g3v0012269, Lj0g3v0022329, Lj0g3v0087649, Lj1g3v0415660, Lj4g3v2576080, Lj5g3v0873210, Lj1g3v4446960, Lj0g3v0254799, Lj0g3v0102959, Lj0g3v0008139, Lj0g3v0215419, Lj1g3v0244490, Lj1g3v3438950, Lj3g3v2887160,
Lj0g3v0102969, Lj5g3v0526490, Lj0g3v0224149, Lj0g3v0012779, Lj1g3v0874260, Lj2g3v0813060, Lj0g3v0268919, Lj0g3v0136089, Lj2g3v1980730, Lj3g3v1631880, Lj0g3v0282289, Lj0g3v0013219, Lj2g3v2904920, Lj0g3v0277919, Lj0g3v0014009, Lj1g3v4918660, Lj4g3v1534950, Lj3g3v3056720, Lj4g3v1328920, Lj4g3v1073520, Lj2g3v1979670, Lj4g3v0341060, Lj4g3v1898850, Lj4g3v0620320, Lj0g3v0035009,
Lj5g3v0868230, Lj1g3v3767100, Lj0g3v0106209, Lj2g3v1192850, Lj0g3v0137289, Lj2g3v1316340, Lj0g3v0260489, Lj2g3v0146690, Lj0g3v0108239, Lj2g3v1574170, Lj1g3v3391140, Lj4g3v0485350, Lj5g3v2045520, Lj5g3v1496720, Lj0g3v0162919, Lj0g3v0223719, Lj4g3v1894390, Lj0g3v0019399, Lj2g3v0264260, Lj3g3v0668980, Lj1g3v3835810, Lj0g3v0041599, Lj4g3v1083860, Lj2g3v0010340, Lj6g3v0778560,
Lj0g3v0144139, Lj3g3v0290590, Lj4g3v1151790, Lj0g3v0024869, Lj2g3v0813160, Lj2g3v0167170, Lj1g3v2582310, Lj5g3v2166290, Lj3g3v3751970, Lj0g3v0142469, Lj1g3v3329550, Lj0g3v0145139, Lj4g3v0486270, Lj0g3v0233909, Lj0g3v0036629, Lj0g3v0234589, Lj3g3v0950990, Lj1g3v0604900, Lj0g3v0021469, Lj3g3v2851300, Lj0g3v0103099, Lj1g3v0414760, Lj2g3v0092560, Lj1g3v4831800, Lj0g3v0174839,
Lj1g3v3317450, Lj1g3v1638760, Lj1g3v3975630, Lj3g3v3237900, Lj0g3v0037469, Lj5g3v0529390, Lj0g3v0120209, Lj0g3v0194569, Lj3g3v3529620, Lj0g3v0037479, Lj2g3v1988670, Lj5g3v0875340, Lj5g3v0747110, Lj0g3v0173899, Lj0g3v0153309, Lj0g3v0154879, Lj3g3v1983660, Lj0g3v0037329, Lj0g3v0235409, Lj4g3v0768640, Lj0g3v0000759, Lj4g3v1389490, Lj6g3v0960510, Lj1g3v3268840, Lj5g3v2300330,
Lj1g3v0270470, Lj1g3v3917990, Lj0g3v0009399, Lj0g3v0034529, Lj0g3v0049049, Lj2g3v0635270, Lj1g3v0412580, Lj0g3v0012169, Lj0g3v0156239, Lj0g3v0188409, Lj5g3v0900730, Lj6g3v0647540, Lj1g3v0318730, Lj2g3v0044820, Lj2g3v1734750, Lj2g3v2196560, Lj5g3v1016930, Lj0g3v0190649, Lj3g3v2390800, Lj4g3v0332640, Lj3g3v1876210, Lj0g3v0003769, Lj3g3v2520070, Lj2g3v1203420, Lj1g3v0095350,
Lj3g3v2691770, Lj3g3v2317810, Lj3g3v0730080, Lj5g3v1697010, Lj2g3v0041580, Lj2g3v0778460, Lj0g3v0117269, Lj3g3v1788810, Lj1g3v3330380, Lj5g3v1597280, Lj2g3v1732370, Lj3g3v0744760, Lj0g3v0018019, Lj6g3v1188680, Lj0g3v0084579, Lj1g3v0913140, Lj4g3v2882180, Lj4g3v0654840, Lj2g3v1079560, Lj5g3v0875690, Lj1g3v0411570, Lj3g3v1855580, Lj2g3v3337560, Lj5g3v1129520, Lj0g3v0107139,
Lj0g3v0240909, Lj4g3v1345670, Lj1g3v0786220, Lj0g3v0264499, Lj2g3v0919460, Lj0g3v0207909, Lj0g3v0018589, Lj0g3v0059639, Lj6g3v1372090, Lj0g3v0057029, Lj2g3v3136010, Lj0g3v0194559, Lj1g3v1362020, Lj6g3v1589760, Lj0g3v0278649, Lj4g3v1107400, Lj0g3v0076309, Lj5g3v0085050, Lj5g3v0296220, Lj5g3v0875950, Lj0g3v0110759, Lj3g3v2480930, Lj0g3v0050109, Lj0g3v0122189, Lj2g3v1068810,
Lj0g3v0044609, Lj4g3v1089290, Lj5g3v0659390, Lj2g3v1549760, Lj5g3v1003100, Lj1g3v4579110, Lj3g3v2995880, Lj0g3v0182029, Lj3g3v3271550, Lj2g3v0894320, Lj2g3v0635610, Lj4g3v1201910, Lj4g3v0485920, Lj1g3v4790760, Lj0g3v0041709, Lj0g3v0012469, Lj3g3v2851270, Lj1g3v3767090, Lj0g3v0129829, Lj5g3v2241000, Lj3g3v1855780, Lj4g3v1107920, Lj0g3v0227299, Lj5g3v0856890, Lj1g3v4515430,
Lj2g3v0415310, Lj0g3v0073059, Lj0g3v0148889, Lj6g3v0761460, Lj2g3v2001690, Lj0g3v0180379, Lj0g3v0017259, Lj0g3v0225839, Lj2g3v1732380, Lj0g3v0056599, Lj0g3v0055429, Lj0g3v0108629, Lj1g3v0364080, Lj4g3v1107500, Lj1g3v3975590, Lj4g3v0210350, Lj3g3v0127210, Lj5g3v0975730, Lj1g3v0244700, Lj0g3v0235169, Lj2g3v0276710, Lj1g3v3975460, Lj5g3v2298170, Lj6g3v0003490, Lj4g3v1107370,
Lj0g3v0136009, Lj3g3v3261450, Lj0g3v0013799, Lj0g3v0216869, Lj1g3v0546880, Lj3g3v0755590, Lj6g3v1966650, Lj0g3v0191769, Lj0g3v0209689, Lj4g3v1881760, Lj2g3v1646640, Lj1g3v4919960, Lj4g3v1474140, Lj4g3v2016160, Lj6g3v0778570, Lj0g3v0215959, Lj0g3v0043839, Lj0g3v0113839, Lj1g3v1788250, Lj0g3v0166389, Lj1g3v3218060, Lj1g3v1818790, Lj0g3v0211729, Lj0g3v0003809, Lj0g3v0007979,
Lj3g3v2848970, Lj0g3v0049239, Lj5g3v2045780, Lj0g3v0215749, Lj3g3v2691700, Lj0g3v0041689, Lj0g3v0078179, Lj0g3v0269109, Lj0g3v0007209, Lj1g3v4807710, Lj4g3v0340790, Lj1g3v0605070, Lj5g3v0510950, Lj5g3v1793400, Lj5g3v1696740, Lj2g3v0621080, Lj3g3v2851250, Lj0g3v0156919, Lj0g3v0141669, Lj5g3v0975820, Lj0g3v0102569, Lj3g3v2479880, Lj1g3v1486230, Lj0g3v0193219, Lj0g3v0040769,
Lj0g3v0268299, Lj0g3v0175359, Lj2g3v0167160, Lj0g3v0113559, Lj0g3v0070419, Lj5g3v1600750, Lj3g3v0950980, Lj0g3v0273539, Lj0g3v0077919, Lj4g3v2802770, Lj0g3v0015449, Lj3g3v0797400, Lj0g3v0072009, Lj0g3v0090629, Lj2g3v3133710, Lj0g3v0154109, Lj6g3v0508420, Lj1g3v3441490, Lj1g3v1651350, Lj1g3v3268830, Lj0g3v0180309, Lj6g3v1216140, Lj0g3v0212549, Lj0g3v0132829, Lj1g3v4419950,
Lj2g3v3319020, Lj2g3v0604370, Lj1g3v4804130, Lj2g3v1757080, Lj1g3v3391180, Lj5g3v1015110, Lj1g3v1380860, Lj2g3v1717640, Lj3g3v0950850, Lj0g3v0136039, Lj0g3v0188459, Lj0g3v0269759, Lj3g3v2170520, Lj4g3v1223790, Lj5g3v0641450, Lj0g3v0048579, Lj5g3v0242260, Lj0g3v0000699, Lj4g3v1107380, Lj2g3v0687990, Lj0g3v0002819, Lj1g3v4830310, Lj5g3v1811420, Lj5g3v0802930, Lj4g3v1107410,
Lj2g3v0039340, Lj1g3v0605050, Lj0g3v0274019, Lj3g3v2888530, Lj1g3v2584570, Lj1g3v4931670, Lj1g3v1665470, Lj0g3v0130319, Lj1g3v4808830, Lj4g3v0340840, Lj1g3v2659240, Lj0g3v0168239, Lj4g3v3002740, Lj0g3v0005499, Lj2g3v1831970, Lj0g3v0243419, Lj4g3v1560470, Lj1g3v0112650, Lj0g3v0016779, Lj5g3v1681480, Lj0g3v0261719, Lj3g3v2851280, Lj1g3v3405590, Lj0g3v0155389, Lj2g3v1659240,
Lj2g3v1979640, Lj0g3v0021319, Lj1g3v3388980, Lj3g3v1314880, Lj1g3v1810150, Lj0g3v0070369, Lj6g3v1330870, Lj2g3v3319250, Lj4g3v2962380, Lj1g3v4518320, Lj6g3v0815900, Lj4g3v1388420, Lj3g3v2887120, Lj0g3v0273709, Lj5g3v1171150, Lj3g3v0964290, Lj1g3v2127300, Lj4g3v3099630, Lj4g3v1614580, Lj6g3v2040870, Lj3g3v1527640, Lj3g3v0290460, Lj0g3v0197369, Lj0g3v0000589, Lj6g3v1187470,
Lj0g3v0177599, Lj1g3v1781080, Lj5g3v0024220, Lj0g3v0061579, Lj3g3v3085950, Lj4g3v0484900, Lj0g3v0240539, Lj0g3v0020689, Lj0g3v0175889, Lj0g3v0026859, Lj2g3v0813150, Lj0g3v0221209, Lj1g3v3716470, Lj0g3v0107649, Lj6g3v0777250, Lj6g3v0227460, Lj0g3v0232599, Lj0g3v0239289, Lj6g3v1077340, Lj0g3v0014409, Lj0g3v0015319, Lj1g3v3704960, Lj4g3v1334950, Lj0g3v0034249, Lj0g3v0002259,
Lj2g3v0632720, Lj1g3v3074090, Lj1g3v4565020, Lj2g3v2414940, Lj3g3v1295930, Lj4g3v1316260, Lj0g3v0279669, Lj2g3v0371750, Lj0g3v0196539, Lj2g3v0704880, Lj2g3v1252570, Lj5g3v2290100, Lj4g3v1332750, Lj0g3v0111349, Lj0g3v0174849, Lj1g3v4959920, Lj1g3v1810010, Lj2g3v1226670, Lj1g3v3789390, Lj3g3v0459890, Lj1g3v1079240, Lj0g3v0235159, Lj0g3v0112149, Lj0g3v0142819, Lj2g3v1068950,
Lj0g3v0176559, Lj4g3v0496660, Lj0g3v0283109, Lj1g3v0695080, Lj0g3v0219209, Lj3g3v3363120, Lj5g3v0747200, Lj0g3v0152079, Lj1g3v4103730, Lj0g3v0176899, Lj6g3v2255740, Lj4g3v1212390, Lj1g3v4955170, Lj5g3v0710940, Lj4g3v0620700, Lj0g3v0069369, Lj0g3v0131889, Lj2g3v2902460, Lj0g3v0104199, Lj6g3v1690820, Lj0g3v0260519, Lj2g3v2794580, Lj0g3v0188009, Lj3g3v0755820, Lj2g3v1068870,
Lj0g3v0057649, Lj0g3v0249379, Lj1g3v3063900, Lj1g3v2111630, Lj0g3v0229509, Lj3g3v1113060, Lj2g3v0917260, Lj4g3v0485910, Lj5g3v2241050, Lj2g3v1510640, Lj1g3v3892090, Lj0g3v0022319, Lj0g3v0253269, Lj6g3v0497350, Lj0g3v0143589, Lj0g3v0124939, Lj0g3v0141229, Lj4g3v3015230, Lj0g3v0024219, Lj6g3v0755500, Lj5g3v0526480, Lj4g3v0669550, Lj0g3v0284179, Lj0g3v0055719, Lj0g3v0251699,
Lj0g3v0188169, Lj4g3v0485340, Lj4g3v0320510, Lj0g3v0042059, Lj1g3v1967300, Lj1g3v1599130, Lj0g3v0021689, Lj0g3v0119099, Lj1g3v4515780, Lj0g3v0036239, Lj3g3v0306900, Ljmitog3v0000280, Lj0g3v0142279, Lj3g3v2575880, Lj2g3v1068930, Lj0g3v0165709, Lj0g3v0110749, Lj1g3v0872990, Lj4g3v0684080, Lj4g3v2871860, Lj0g3v0287759, Lj5g3v0876040, Lj2g3v2905050, Lj0g3v0114659, Lj0g3v0019349,
Lj1g3v3020900, Lj0g3v0199009, Lj1g3v3847450, Lj0g3v0105809, Lj4g3v2604030, Lj0g3v0170729, Lj2g3v1277740, Lj6g3v1885540, Lj5g3v0508400, Lj6g3v0936980, Lj1g3v4107140, Lj4g3v1399850, Lj2g3v2304790, Lj5g3v1003160, Lj0g3v0026809, Lj0g3v0147799, Lj0g3v0034089, Lj1g3v2281700, Lj4g3v1273930, Lj0g3v0085509, Lj5g3v0529270, Lj0g3v0135119, Lj2g3v1925780, Lj5g3v2063110, Lj5g3v0465930,
Lj4g3v1224880, Lj6g3v1968130, Lj2g3v0866690, Lj5g3v1223640, Lj0g3v0090349, Lj4g3v0153730, Lj5g3v2133650, Lj1g3v0416180, Lj0g3v0220699, Lj0g3v0275279, Lj0g3v0155169, Lj2g3v1389410, Lj0g3v0015349, Lj6g3v1969160, Lj5g3v1697020, Lj0g3v0024899, Lj4g3v2820010, Lj6g3v0938080, Lj0g3v0026869, Lj1g3v3834240, Lj1g3v1382060, Lj5g3v0670330, Lj1g3v2294870, Lj0g3v0071409, Lj0g3v0122179,
Lj2g3v2292680, Lj2g3v2996090, Lj6g3v1880400, Lj5g3v0297320, Lj0g3v0008969, Lj0g3v0194329, Lj1g3v0579720, Lj2g3v2661660, Lj4g3v1335560, Lj0g3v0074649, Lj1g3v3028250, Lj1g3v2839210, Lj2g3v0740630, Lj4g3v2293390, Lj1g3v0841680, Lj0g3v0024879, Lj0g3v0185699, Lj5g3v1330860, Lj4g3v0485270, Lj0g3v0225509, Lj3g3v1729110, Lj0g3v0090969, Lj0g3v0208269, Lj0g3v0060849, Lj4g3v2294430,
Lj0g3v0265149, Lj1g3v1783170, Lj0g3v0285369, Lj3g3v2385410, Lj1g3v3382510, Lj6g3v0779990, Lj0g3v0240339, Lj4g3v1331690, Lj0g3v0232139, Lj0g3v0040309, Lj5g3v2300290, Lj0g3v0228989, Lj4g3v2951210, Lj3g3v3363280, Lj1g3v0410050, Lj0g3v0244539, Lj0g3v0095349, Lj4g3v0630850, Lj6g3v0014520, Lj0g3v0142329, Lj2g3v1453880, Lj0g3v0260299, Lj2g3v0632520, Lj1g3v4808800, Lj3g3v2575630,
Lj0g3v0060739, Lj3g3v0339150, Lj1g3v1477270, Lj0g3v0176289, Lj3g3v3639960, Lj0g3v0024849, Lj3g3v1581550, Lj1g3v1559050, Lj1g3v3053690, Lj0g3v0096509, Lj1g3v1090950, Lj5g3v1776040, Lj1g3v0385600, Lj1g3v0415520, Lj0g3v0070199, Lj4g3v0685390, Lj0g3v0225469, Lj1g3v0640810, Lj2g3v2135990, Lj4g3v1201990, Lj0g3v0238599, Lj4g3v0654320, Lj1g3v4081850, Lj4g3v2962370, Lj1g3v3328830,
Lj6g3v0647550, Lj0g3v0135719, Lj1g3v3646520, Lj6g3v1753300, Lj1g3v1091470, Lj2g3v0635500, Lj0g3v0008589, Lj0g3v0118059, Lj0g3v0032569, Lj0g3v0241549, Lj0g3v0147149, Lj4g3v1329500, Lj0g3v0145639, Lj1g3v4804120, Lj1g3v2267230, Lj2g3v1988580, Lj0g3v0006899, Lj0g3v0128279, Lj1g3v3330290, Lj0g3v0094879, Lj5g3v0529010, Lj0g3v0008949, Lj4g3v2294440, Lj2g3v0533540, Lj4g3v1334870,
Lj4g3v1062140, Lj1g3v3716450, Lj0g3v0039329, Lj0g3v0132199, Lj6g3v0927410, Lj5g3v1813900, Lj3g3v1146000, Lj1g3v1380830, Lj0g3v0044619, Lj6g3v0227630, Lj0g3v0033999, Lj0g3v0103559, Lj0g3v0212929, Lj5g3v2013560, Lj0g3v0046009, Lj0g3v0128119, Lj4g3v0385930, Lj3g3v0429440, Lj3g3v3363130, Lj0g3v0067209, Lj1g3v1386430, Lj2g3v2843740, Lj0g3v0179729, Lj3g3v2576040, Lj1g3v0841350,
Lj5g3v0890520, Lj0g3v0255529, Lj0g3v0115089, Lj2g3v0248380, Lj4g3v0412850, Lj0g3v0260449, Lj3g3v1517450, Lj2g3v0922640, Lj4g3v0654890, Ljmitog3v0000650, Lj0g3v0081859, Lj6g3v0392190, Lj4g3v1880930, Lj0g3v0090259, Lj0g3v0275249, Lj4g3v0877650, Lj6g3v0960530, Lj4g3v1560490, Lj1g3v1479320, Lj5g3v2099610, Lj0g3v0109759, Lj0g3v0044589, Lj4g3v1214560, Lj1g3v4590800, Lj3g3v3776590,
Lj0g3v0143329, Lj2g3v0167040, Lj6g3v1918210, Lj2g3v0126270, Lj3g3v3363030, Lj0g3v0023519, Lj4g3v2628670, Lj6g3v0931320, Lj5g3v1062540, Lj1g3v1649040, Lj6g3v0938070, Lj0g3v0105989, Lj0g3v0067309, Lj6g3v2081390, Lj0g3v0035719, Lj5g3v2297930, Lj1g3v1091480, Lj0g3v0181739, Lj2g3v1326370, Lj4g3v3031660, Lj0g3v0095999, Lj5g3v1959100, Lj0g3v0181589, Lj0g3v0207479, Lj1g3v0244650,
Lj0g3v0020699, Lj0g3v0015489, Lj5g3v0670320, Lj3g3v2888650, Lj3g3v1876290, Lj0g3v0090079, Lj6g3v1077500, Lj2g3v2902340, Lj0g3v0198559, Lj2g3v1392640, Lj0g3v0074249, Lj3g3v1876200, Lj0g3v0088079, Lj3g3v0824820, Lj0g3v0279659, Lj0g3v0206739, Lj5g3v2112330, Lj1g3v1303690, Lj5g3v0747100, Lj3g3v1581510, Lj5g3v2183810, Lj2g3v0146730, Lj0g3v0121229, Lj3g3v0951070, Lj1g3v1648880,
Lj0g3v0102599, Lj5g3v0659790, Lj1g3v4578740, Lj1g3v0491050, Lj0g3v0142879, Lj2g3v1277580, Lj0g3v0075509, Lj1g3v3648770, Lj5g3v2166300, Lj2g3v1452870, Lj0g3v0055779, Lj0g3v0013099, Lj0g3v0006519, Lj0g3v0019119, Lj4g3v1802310, Lj5g3v0963030, Lj2g3v3319030, Lj0g3v0004129, Lj0g3v0018049, Lj0g3v0074639, Lj0g3v0142869, Lj4g3v0987830, Lj0g3v0119729, Lj4g3v1062240, Lj0g3v0184349,
Lj4g3v1037530, Lj4g3v1107350, Lj4g3v1332820, Lj2g3v0192010, Lj5g3v1602340, Lj0g3v0225219, Lj0g3v0065429, Lj0g3v0244779, Lj4g3v1972150, Lj0g3v0261699, Lj0g3v0024419, Lj1g3v4551290.2, Lj0g3v0202739, Lj4g3v1534990, Lj1g3v1374550, Lj4g3v0843140, Lj5g3v1003030, Lj4g3v1876900, Lj0g3v0078479, Lj3g3v1507360, Lj3g3v1074970, Lj0g3v0196699, Lj0g3v0205969, Lj0g3v0255569, Lj0g3v0073679,
Lj0g3v0145129, Lj0g3v0008509, Lj5g3v0627050, Lj0g3v0081879, Lj3g3v1834230, Lj0g3v0275049, Lj0g3v0004039, Lj4g3v3114850, Lj1g3v0874280, Lj0g3v0015409, Lj1g3v3384610, Lj3g3v2515280, Lj1g3v0426420, Lj6g3v2017350, Lj0g3v0041429, Lj4g3v1535010, Lj0g3v0150459, Lj0g3v0268939, Lj5g3v1699230, Lj0g3v0015379, Lj1g3v0294700, Lj3g3v1834200, Lj3g3v0461730, Lj0g3v0175509, Lj0g3v0034289,
Lj0g3v0093329, Lj2g3v0621760, Lj0g3v0226249, Lj6g3v0920050, Lj0g3v0287329, Lj5g3v0670200, Lj4g3v0462440, Lj0g3v0070229, Lj1g3v2280650, Lj0g3v0141329, Lj4g3v0450990, Lj6g3v1752940, Lj4g3v2023800, Lj4g3v0770810, Lj0g3v0244699, Lj2g3v1436920, Lj6g3v2006210, Lj0g3v0018469, Lj0g3v0223509, Lj0g3v0045489, Lj6g3v2085690, Lj2g3v2843380, Lj4g3v1089340, Lj0g3v0255579, Lj0g3v0016429,
Lj4g3v1329310, Lj4g3v0685370, Lj1g3v5062730, Lj0g3v0260509, Lj0g3v0055539, Lj6g3v0574720, Lj1g3v0249980, Lj1g3v5062400, Lj0g3v0203469, Lj0g3v0062039, Lj2g3v1242370, Lj2g3v0631910, Lj2g3v0533530, Lj2g3v1266110, Lj0g3v0037899, Lj2g3v0688000, Lj4g3v1881200, Lj6g3v0921010, Lj1g3v1786290, Lj6g3v1187520, Lj4g3v0630840, Lj0g3v0034849, Lj3g3v2769420, Lj0g3v0176809, Lj0g3v0003909,
Lj3g3v0989840, Lj0g3v0089619, Lj0g3v0004139, Lj0g3v0000069, Lj1g3v0526700, Lj1g3v3621630, Lj5g3v2182280, Lj0g3v0245339, Lj0g3v0034539, Lj0g3v0056289, Lj3g3v0766110, Lj0g3v0047739, Lj0g3v0015649, Lj4g3v0816650, Lj0g3v0140339, Lj2g3v1757070, Lj5g3v1168770, Lj3g3v3735570, Lj4g3v1107840, Lj0g3v0151549, Lj2g3v1469780, Lj0g3v0157169, Lj0g3v0074659, Lj0g3v0061179, Lj0g3v0272959,
Lj4g3v0335750, Lj2g3v1022720, Lj0g3v0103609, Lj0g3v0218379, Lj4g3v0816670, Lj0g3v0256509, Lj0g3v0009899, Lj0g3v0000579, Lj3g3v0850580, Lj0g3v0056729, Lj5g3v0941910, Lj5g3v1168400, Lj4g3v0340780, Lj4g3v0189900, Lj1g3v4790840, Lj4g3v3015180, Lj0g3v0214429, Lj0g3v0015609, Lj0g3v0033189, Lj6g3v1692680, Lj1g3v3382500, Lj0g3v0263839, Lj5g3v1174370, Lj0g3v0167909, Lj1g3v0984370,
Lj1g3v4453660, Lj1g3v0415590, Lj4g3v1684360, Lj3g3v2733940, Lj2g3v3339250, Lj0g3v0018839, Lj1g3v1079670, Lj1g3v2162750, Lj6g3v0437400, Lj0g3v0221859, Lj0g3v0007649, Lj0g3v0262819, Lj5g3v0616200, Lj0g3v0003869, Lj0g3v0071819, Lj1g3v1768950, Lj0g3v0144809, Lj0g3v0137539, Lj6g3v0098530, Lj4g3v0485930, Lj2g3v0676900, Lj1g3v2659360, Lj0g3v0056279, Lj4g3v1333100, Lj4g3v1331680,
Lj0g3v0034519, Lj4g3v1560480, Lj0g3v0021429, Lj6g3v1190930, Lj0g3v0075309, Lj0g3v0040319, Lj5g3v0712190, Lj0g3v0016589, Lj0g3v0015919, Lj0g3v0238819, Lj2g3v0621860
